MapMan bin: Photosynthesis > photophosphorylation > chlororespiration > NADH dehydrogenase-like (NDH) complex > electron donor-binding subcomplex E > component NdhT
Species: Cenchrus purpureus
Database: MapMan bin assignment (PLAZA 5.0)
Identifier: 1.1.8.1.5.2
Parent bin: Photosynthesis > photophosphorylation > chlororespiration > NADH dehydrogenase-like (NDH) complex > electron donor-binding subcomplex E

Genes assigned to this bin (2):
- GWHGAORA042376
- GWHGAORA011648
